Lipid metabolism > galactolipid and sulfolipid biosynthesis > digalactosyldiacylglycerol synthase (DGD)
Citrus clementina, MapMan bin assignment (PLAZA 5.0)

Identifier: 5.3.3
Parent bin: Lipid metabolism > galactolipid and sulfolipid biosynthesis

Genes assigned to this bin (3):
- LOC18038710 (digalactosyldiacylglycerol synthase 1, chloroplastic)
- LOC18045962 (digalactosyldiacylglycerol synthase 2, chloroplastic)
- LOC18045965 (digalactosyldiacylglycerol synthase 2, chloroplastic)
